Organism: Homo sapiens

Components:
1. ELMOD1 (ELMO domain-containing protein 1, UniProt Q8N336)
2. CHAC1 (Glutathione-specific gamma-glutamylcyclotransferase 1, UniProt Q9BUX1)

hu.MAP: huMAP3_00435.1
Evidence: machine learning method evidence used in automatic assertion (ECO:0008004)

Complex: Predicted complex CHAC1-ELMOD1
Complex Portal accession: CPX-19287